MapMan bin: External stimuli response > virus > tobamovirus multiplication > replication host factor (TOM1)
Species: Saccharum spontaneum
Database: MapMan bin assignment (PLAZA 5.0)
Identifier: 26.11.2.1
Parent bin: External stimuli response > virus > tobamovirus multiplication

Genes assigned to this bin (7):
Sspon.01G0001140-1A Sspon.01G0001140-1P Sspon.01G0022050-2C Sspon.01G0022050-3D Sspon.02G0026250-1A Sspon.02G0026420-2C Sspon.04G0006180-1A
